# Flagellar assembly - Nisaea acidiphila
KEGG pathway naci02040
Organism: Nisaea acidiphila (Prokaryotes > Bacteria > Alphaproteobacteria > Nisaea)
Projected from a reference pathway through KEGG orthologs, so not all of it need apply to this organism.
Class: Cellular Processes > Cell motility

## Genes
- NUH88_01990: flagellar hook-basal body complex protein FliE [K02408]
- fliF (NUH88_02200): flagellar M-ring protein FliF [K02409]
- fliG (NUH88_03995): flagellar motor switch protein FliG [K02410]
- fliG (NUH88_17185): flagellar motor switch protein FliG [K02410]
- NUH88_02205: FliH/SctL family protein [K02411]
- fliI (NUH88_02255): flagellar protein export ATPase FliI [K02412; EC 7.4.2.8]
- NUH88_02250: flagellar FliJ family protein [K02413]
- NUH88_02175: flagellar hook-length control protein FliK [K02414]
- NUH88_00695: hypothetical protein [K02415]
- NUH88_02065: flagellar basal body-associated FliL family protein [K02415]
- NUH88_05860: flagellar basal body-associated FliL family protein [K02415]
- fliM (NUH88_02060): flagellar motor switch protein FliM [K02416]
- fliN (NUH88_02210): flagellar motor switch protein FliN [K02417]
- fliP (NUH88_02020): flagellar type III secretion system pore protein FliP [K02419]
- fliQ (NUH88_01985): flagellar biosynthesis protein FliQ [K02420]
- fliR (NUH88_01980): flagellar biosynthetic protein FliR [K02421]
- flhA (NUH88_02225): flagellar biosynthesis protein FlhA [K02400]
- flhB (NUH88_01975): flagellar biosynthesis protein FlhB [K02401]
- flgA (NUH88_02080): flagellar basal body P-ring formation chaperone FlgA [K02386]
- flgB (NUH88_02000): flagellar basal body rod protein FlgB [K02387]
- NUH88_01065: hypothetical protein [K02388]
- flgC (NUH88_01995): flagellar basal body rod protein FlgC [K02388]
- NUH88_02180: gliding motility-associated C-terminal domain-containing protein [K02389]
- NUH88_02185: flagellar hook protein FlgE [K02390]
- flgF (NUH88_02070): flagellar basal-body rod protein FlgF [K02391]
- flgG (NUH88_02075): flagellar basal-body rod protein FlgG [K02392]
- flgH (NUH88_02085): flagellar basal body L-ring protein FlgH [K02393]
- NUH88_02100: flagellar basal body P-ring protein FlgI [K02394]
- NUH88_02105: rod-binding protein [K02395]
- flgK (NUH88_02130): flagellar hook-associated protein FlgK [K02396]
- NUH88_02125: flagellin [K02397]
- NUH88_02145: flagellin [K02406]
- NUH88_02165: flagellin [K02406]
- NUH88_02170: flagellin [K02406]
- NUH88_02435: flagellin [K02406]
- NUH88_03915: flagellin [K02406]
- motA (NUH88_01660): flagellar motor stator protein MotA [K02556]
- NUH88_02215: MotA/TolQ/ExbB proton channel family protein [K02556]
- NUH88_09515: MotA/TolQ/ExbB proton channel family protein [K02556]
- NUH88_01665: OmpA family protein [K02557]
- NUH88_02030: OmpA family protein [K02557]
- NUH88_09520: OmpA family protein [K02557]
- rpoD (NUH88_07625): RNA polymerase sigma factor RpoD [K03086]
- rpoN (NUH88_08645): RNA polymerase factor sigma-54 [K03092]
- NUH88_02220: sigma-54 dependent transcriptional regulator [K10943]
